Pathway: Novobiocin biosynthesis - Corynebacterium falsenii
KEGG pathway cfn00401
Organism: Corynebacterium falsenii (Prokaryotes > Bacteria > Actinomycetota > Corynebacterium)
Genes are placed on KEGG's reference pathway by orthology. The organism may not use every step.
Class: Metabolism > Biosynthesis of other secondary metabolites

[Reactions]
  L-Tyrosine <=> 3-(4-Hydroxyphenyl)pyruvate. L-Tyrosine + 2-Oxoglutarate <=> 3-(4-Hydroxyphenyl)pyruvate + L-Glutamate (R00734, EC 2.6.1.9). Catalysed by histidinol-phosphate aminotransferase: CFAL_04595, CFAL_11415.
  Prephenate => 3-(4-Hydroxyphenyl)pyruvate. Prephenate + NAD+ <=> 3-(4-Hydroxyphenyl)pyruvate + CO2 + NADH + H+ (R01728, EC 1.3.1.12). Catalysed by prephenate dehydrogenase: CFAL_11370.

[Compounds on the reference map, across all species]
L-Tyrosine; L-Proline; Prephenate; 3-(4-Hydroxyphenyl)pyruvate; Coumermycin A1; Novobiocin; Clorobiocin; 3-Dimethylallyl-4-hydroxyphenylpyruvate; 3-Dimethylallyl-4-hydroxymandelic acid; 3-Dimethylallyl-4-hydroxybenzoate; 3-Dimethylallyl-4-hydroxybenzaldehyde; 3-Dimethylallyl-beta-hydroxy-L-tyrosyl-[pcp]; L-Tyrosyl-[pcp]; beta-Hydroxy-L-tyrosyl-[pcp]; beta-Keto-L-tyrosyl-[pcp]; 2-Hydroxy-beta-keto-L-tyrosyl-[pcp]; 3-Amino-4,7-dihydroxycoumarin; 3-Amino-4,7-dihydroxy-8-chlorocoumarin; L-Prolyl-[pcp]; Chlorobiocic acid; Novclobiocin 105; Novclobiocin 104; Novobiocic acid; Demethyldecarbamoylnovobiocin; Decarbamoylnovobiocin; 3-Methylpyrrole-2,4-dicarboxylic acid; Coumermic acid; Coumermycin D; dTDP-5-dimethyl-L-lyxose; Pyrrole-2-carbonyl-[pcp]; 8-Demethylnovobiocic acid; 5-[[(4,7-Dihydroxy-2-oxo-2H-1-benzopyran-3-yl)amino]carbonyl]-4-methyl-1H-pyrrole-3-carboxylate

[Related pathways]
  Arginine and proline metabolism; Phenylalanine, tyrosine and tryptophan biosynthesis; Polyketide sugar unit biosynthesis
